FAD biosynthesis in Kineosphaera limosa NBRC 100340

Class: Cofactor biosynthesis. Proteins placed by automatic annotation (unreviewed entries).

Sub-pathway: FAD from FMN
Step 1 of 1: FAD synthase (EC 2.7.7.2); riboflavin kinase (EC 2.7.1.26). Genes: ribF (KILIM_055_00070, K6XDX5)
  FMN + ATP + H(+) = FAD + diphosphate [RHEA:17237]
  riboflavin + ATP = FMN + ADP + H(+) [RHEA:14357]
